ARGLU1
Organism: Homo sapiens
Evidence: text mining, prediction, high-throughput screens or automatic expansion of pathway diagrams; not curated as such by hand
Identifier: Q9NWB6
Protein name: Arginine and glutamate-rich protein 1

Text-mined or predicted regulation:
Transcription factors without a cited paper, each regulates transcription of ARGLU1: CEBPA, E2F4, ETS1, FOXA1, HNF4A [PAZAR, DoRothEA confidence D]; STAT3 [ENCODE-proximal]